Pyrimidine metabolism in Streptomyces bingchenggensis BCW 1
Subsystem of EMBL GEMs Streptomyces bingchenggensis BCW 1, a genome-scale metabolic model of Streptomyces bingchenggensis BCW 1. It holds 4 reactions and 3 genes.
The model file names no subsystems; reactions are grouped by the subsystem or pathway that their identifiers have in BiGG, VMH, KEGG or MetaCyc, so a group may be only a fragment of its pathway.

1. DCTP deaminase, EC 3.5.4.13
   CTP + H+ + H2O => Ammonium + UTP  (cytosol)
   Genes: WP_014178226.1

2. ITP:cytidine 5'-phosphotransferase, EC 2.7.1.48
   Cytidine + ITP => CMP + H+ + IDP  (cytosol)
   Genes: WP_043489291.1

3. Thymidylate synthase (FAD dependent), EC 2.1.1.148
   DUMP + H+ + 5,10-Methylenetetrahydrofolate + NADPH => DTMP + NADP+ + 5,6,7,8-Tetrahydrofolate  (cytosol)
   Genes: WP_014175960.1

4. Uridine kinase (ITP:Uridine), EC 2.7.1.48
   ITP + Uridine => H+ + IDP + UMP  (cytosol)
   Genes: WP_043489291.1